5-phospho-alpha-D-ribose 1-diphosphate biosynthesis in Candidatus Kinetoplastidibacterium blastocrithidiae TCC012E

Class: Metabolic intermediate biosynthesis. Proteins placed by automatic annotation (unreviewed entries).

Sub-pathway: 5-phospho-alpha-D-ribose 1-diphosphate from D-ribose 5-phosphate (route I)
Step 1 of 1: ribose-phosphate diphosphokinase (EC 2.7.6.1). Genes: prs (BCUE_0318, M1LZQ1)
  D-ribose 5-phosphate + ATP = 5-phospho-alpha-D-ribose 1-diphosphate + AMP + H(+) [RHEA:15609]
